Reactions with no subsystem in Cryptobacterium curtum DSM 15641
Subsystem of AGORA2 Cryptobacterium curtum DSM 15641, a genome-scale metabolic model of Cryptobacterium curtum DSM 15641, version 2.01. It holds 15 reactions and 25 genes.

reaction | equation | compartment | EC | gene rule | PMID
ATPS4: ATP synthase (four protons for one ATP) | ADP [cytosol] + 4 H+ [extracellular space] + phosphate [cytosol] -> ATP [cytosol] + H2O [cytosol] + 3 H+ [cytosol] | several | 3.6.3.14 | 469378.4.peg.880 and 469378.4.peg.881 and 469378.4.peg.882 and 469378.4.peg.883 and 469378.4.peg.884 and 469378.4.peg.885 and 469378.4.peg.886 and 469378.4.peg.887 | -
CYTBD: cytochrome oxidase bd (ubiquinol-8: 2 protons) | 2 H+ [cytosol] + 0.5 O2 [cytosol] + Ubiquinol-8 [cytosol] -> H2O [cytosol] + 2 H+ [extracellular space] + Ubiquinone-8 [cytosol] | several | 1.10.3.14 | 469378.5.1100.peg or 469378.5.1101_17.peg | -
FDH2: formate dehydrogenase (quinone-8: 2 protons) | Formate [cytosol] + 3 H+ [cytosol] + Ubiquinone-8 [cytosol] -> CO2 [cytosol] + 2 H+ [extracellular space] + Ubiquinol-8 [cytosol] | several | 1.1.5.6 | unknown genes and g.1643.peg.786 and g.1643.peg.198 and unknown gene and g.1643.peg.1208 | -
FE2DH: Fe2 NAD oxidoreductase | 2 Fe2+ + H+ + NAD+ <-> 2 Fe3+ + NADH | cytosol | - | g.1643.peg.1174 | -
biomass207 | 0.0079397 10-Formyltetrahydrofolate + 0.0079397 2-Demethylmenaquinone 8 + 0.0079397 5-Methyltetrahydrofolate + 0.0079397 acyl carrier protein + 0.0018061 Peptidoglycan polymer (n subunits) + 0.0079397 Adenosylcobalamin + 0.0018061 Anteisoheptadecanoyllipoteichoic acid (n=24), linked, unsubstituted + 0.0018061 Anteisoheptadecanoyllipoteichoic acid (n=24), linked, N-acetyl-D-glucosamine + 0.0018061 Anteisoheptadecanoyllipoteichoic acid (n=24), linked, D-alanine substituted + 0.0018061 Anteisoheptadecanoyllipoteichoic acid (n=24), linked, glucose substituted + 0.26756 L-alanine + 0.0079397 S-Adenosyl-L-methionine + 0.1934 L-arginine + 0.14833 L-asparagine + 0.14833 L-aspartate + 41.2914 ATP + 0.0079397 calcium(2+) + 0.0079397 Chloride + 0.0085871 cardiolipin (tetraoctadecanoyl, n-C18:0) + 0.0085871 cardiolipin (14-methyl-hexadecanoyl, anteiso-C17) + 0.0085871 cardiolipin (15-methyl-hexadecanoyl, iso-C17) + 0.0079397 CoA + 0.0079397 Co2+ + 0.026124 CTP + 0.0079397 Cu2+ + 0.056954 L-cysteine + 0.013192 dATP + 0.013682 dCTP + 0.013682 dGTP + DNA replication + 0.013192 dTTP + 0.0079397 FAD + 0.0079397 Fe2+ + 0.0079397 Fe3+ + 0.26101 L-glutamine + 0.26101 L-glutamate + 0.40933 Glycine + 0.0018061 glycerol teichoic acid (n=45), linked, unsubstituted + 0.0018061 glycerol teichoic acid (n=45), linked, D-ala substituted + 0.0018061 glycerol teichoic acid (n=45), linked, glucose substituted + 0.0079397 Reduced glutathione + 0.042403 GTP + 41.257 H+ + 0.081948 L-histidine + 0.0018061 Isoheptadecanoyllipoteichoic acid (n=24), linked, unsubstituted + 0.0018061 Isoheptadecanoyllipoteichoic acid (n=24), linked, N-acetyl-D-glucosamine + 0.0018061 Isoheptadecanoyllipoteichoic acid (n=24), linked, D-alanine substituted + 0.0018061 Isoheptadecanoyllipoteichoic acid (n=24), linked, glucose substituted + 0.27043 L-isoleucine + 0.0079397 potassium + 0.34746 L-leucine + 0.3237 L-lysine + 0.1135 L-methionine + 0.0079397 magnesium + 0.0079397 Mn2+ + 0.0079397 Menaquinone 8 + 0.0079397 NAD+ + 0.0079397 NADP+ + 0.0085871 phosphatidylethanolamine (dioctadecanoyl, n-C18:0) + 0.0085871 Phosphatidylethanolamine (14-methyl-hexadecanoyl, anteiso-C17) + 0.0085871 Phosphatidylethanolamine (15-methyl-hexadecanoyl, iso-C17) + 0.0085871 Phosphatidylglycerol (dioctadecanoyl, n-C18:0) + 0.0085871 Phosphatidylglycerol (14-methyl-hexadecanoyl, anteiso-C17) + 0.0085871 Phosphatidylglycerol (15-methyl-hexadecanoyl, iso-C17) + 0.17619 L-phenylalanine + 0.0079397 Protoheme + 0.16103 L-proline + Protein biosynthesis + 0.0079397 Putrescine + 0.0079397 Pyridoxal 5-phosphate + 0.0079397 Ubiquinone-8 + 0.0079397 Riboflavin + RNA transcription + 0.21675 L-serine + 0.0079397 Siroheme + 0.0079397 sulfate + 0.0079397 Spermidine + 0.0018061 Stearoyllipoteichoic acid (n=24), linked, unsubstituted + 0.0018061 Stearoyllipoteichoic acid (n=24), linked, N-acetyl-D-glucosamine + 0.0018061 Stearoyllipoteichoic acid (n=24), linked, D-alanine substituted + 0.0018061 Stearoyllipoteichoic acid (n=24), linked, glucose substituted + 0.0018061 minor teichoic acid (acetylgalactosamine glucose phosphate, n=30) + 0.0079397 5,6,7,8-Tetrahydrofolate + 0.0079397 Thiamine diphosphate + 0.18684 L-threonine + 0.054496 L-tryptophan + 0.11104 L-tyrosine + 0.0018061 Undecaprenyl diphosphate + 0.028225 UTP + 0.30772 L-valine + 0.0079397 Zinc -> 0.0072242 Peptidoglycan polymer (n-1 subunits) + 41.257 ADP + 0.0079397 apoprotein + Produced biomass + 0.0079397 Cobinamide + 0.0079397 5,6-Dimethylbenzimidazole + 45.354 H2O + 41.2491 phosphate + 0.18489 Diphosphate | cytosol | - | - | -
FLVRx: flavin reductase (NAD) | H+ + NADH + Riboflavin -> NAD+ + Reduced riboflavin | cytosol | 1.5.1.36, 1.5.1.41 | g.1643.peg.820 | -
HYD1: hydrogenase (ubiquinone-8: 2 protons) | Hydrogen [cytosol] + 2 H+ [cytosol] + Ubiquinone-8 [cytosol] -> 2 H+ [extracellular space] + Ubiquinol-8 [cytosol] | several | 1.12.99.6 | (unknown gene and g.1643.peg.1256) or unknown genes and g.1643.peg.122 and unknown gene and g.1643.peg.959) | -
NO2rPuq: Ammonia-forming cytochrome c nitrite reductase, periplasmic (Ubiquinol) | 2 H+ [extracellular space] + Nitrite [extracellular space] + 3 Ubiquinol-8 [cytosol] -> 2 H2O [extracellular space] + Ammonium [extracellular space] + 3 Ubiquinone-8 [cytosol] | several | 1.7.2.2 | 469378.5.1274_62.peg | -
NTRIR5: Cytochrome c nitrite reductase | 6 Ferricytochrome c + 2 H2O + Ammonium <-> 6 Ferrocytochrome C + 8 H+ + Nitrite | cytosol | 1.7.2.2 | g.1643.peg.858 | -
CYTBD2: cytochrome oxidase bd (menaquinol-8: 2 protons) | 2 H+ [cytosol] + Menaquinol 8 [cytosol] + 0.5 O2 [cytosol] -> H2O [cytosol] + 2 H+ [extracellular space] + Menaquinone 8 [cytosol] | several | 1.10.3.12 | 469378.5.1100.peg or 469378.5.1101_17.peg | -
HYD2: Hydrogenase (menaquinone8: 2 protons) | Hydrogen [cytosol] + 2 H+ [cytosol] + Menaquinone 8 [cytosol] -> 2 H+ [extracellular space] + Menaquinol 8 [cytosol] | several | 1.12.99.6 | unknown gene and g.1643.peg.1256 | -
DMSORmq: Dimethyl sulfoxide reductase (Menaquinol) | Dimethyl sulfoxide [extracellular space] + Menaquinol 8 [cytosol] -> Dimethyl sulfide [extracellular space] + H2O [extracellular space] + Menaquinone 8 [cytosol] | several | - | 469378.5.48_14.peg or 469378.5.49_17.peg or 469378.5.50_19.peg or 469378.5.51_20.peg or 469378.5.52_19.peg | -
NO2rPmq: Ammonia-forming cytochrome c nitrite reductase, periplasmic (Menaquinol) | 2 H+ [extracellular space] + 3 Menaquinol 8 [cytosol] + Nitrite [extracellular space] -> 2 H2O [extracellular space] + 3 Menaquinone 8 [cytosol] + Ammonium [extracellular space] | several | 1.7.2.2 | 469378.5.1274_62.peg | -
DMSORdmq: Dimethyl sulfoxide reductase (2-demethylmenaquinone) | 2-Demethylmenaquinol 8 [cytosol] + Dimethyl sulfoxide [extracellular space] -> 2-Demethylmenaquinone 8 [cytosol] + Dimethyl sulfide [extracellular space] + H2O [extracellular space] | several | - | 469378.5.48_14.peg or 469378.5.49_17.peg or 469378.5.50_19.peg or 469378.5.51_20.peg or 469378.5.52_19.peg | -
HYD3: Hydrogenase (Demethylmenaquinone-8: 2 protons) | 2-Demethylmenaquinone 8 + Hydrogen -> 2-Demethylmenaquinol 8 | cytosol | 1.12.99.6 | unknown gene and g.1643.peg.1256 | -